Organism: Trochodendron aralioides
Source: MapMan bin assignment (PLAZA 5.0)

Genes assigned to this bin (1):
- TAR624G0003

MapMan bin: Multi-process regulation > phosphatidylinositol and inositol phosphate system > degradation > inositol-phosphate monophosphatase (IMPL)
Identifier: 27.5.2.2
Parent bin: Multi-process regulation > phosphatidylinositol and inositol phosphate system > degradation
